Menaquinone biosynthesis in Candidatus Nanohaloarchaeota archaeon SVXNc

Genome GCA_029207735.1 (Other_Archaea); 1 of 12 orthologous groups present.

- MenH, 2-succinyl-6-hydroxy-2,4-cyclohexadiene-1-carboxylate synthase (COG0596; EC 4.2.99.20): SVXNc_0396 (WEL19420.1, 264 aa)
  5-enolpyruvoyl-6-hydroxy-2-succinyl-cyclohex-3-ene-1-carboxylate = (1R,6R)-6-hydroxy-2-succinyl-cyclohexa-2,4-diene-1-carboxylate + pyruvate
Not found in this genome: MenF (COG1169), MenD (COG1165), MenC (COG1441), MenE/FadK (COG0318), MenB (COG0447), FadM (COG0824), MenA (COG1575), MqnA (COG1427), Add (COG1816), MtnN (COG0775), MqnD (COG2107)
